CTP biosynthesis via salvage pathway in Paenibacillus rhizovicinus

Class: Pyrimidine metabolism. Proteins placed by automatic annotation (unreviewed entries).

Sub-pathway: CTP from cytidine
Step 1 of 3: uridine/cytidine kinase (EC 2.7.1.48). Genes: udk (GZH47_13850, A0A6C0NZZ5)
  uridine + ATP = UMP + ADP + H(+) [RHEA:16825]
  cytidine + ATP = CMP + ADP + H(+) [RHEA:24674]
